Organism: Morus notabilis. Proteins placed by automatic annotation (unreviewed entries).

Member: L-gulonolactone oxidase (EC 1.1.3.8). Genes: L484_007253 (W9RKC3), L484_023432 (W9S2B4)
  L-gulono-1,4-lactone + O2 = L-ascorbate + H2O2 + H(+) [RHEA:32363]
Other members. Genes: L484_015541 (W9RS52)

Pathway: L-ascorbate biosynthesis (cofactor biosynthesis) in Morus notabilis.
